Pathway: Lipoic acid metabolism - Romboutsia sp. CE17
KEGG pathway roc00785
Organism: Romboutsia sp. CE17 (Prokaryotes > Bacteria > Clostridia > Romboutsia)
Genes are placed on KEGG's reference pathway by orthology. The organism may not use every step.
Class: Metabolism > Metabolism of cofactors and vitamins

Reactions
Enzyme N6-(dihydrolipoyl)lysine <=> Enzyme N6-(lipoyl)lysine. Enzyme N6-(dihydrolipoyl)lysine + NAD+ <=> Enzyme N6-(lipoyl)lysine + NADH + H+ (R07618, EC 1.8.1.4). Catalysed by dihydrolipoyl dehydrogenase: lpdA (HF520_11285).
Dihydrolipoylprotein <=> Lipoylprotein. Dihydrolipoylprotein + NAD+ <=> Lipoylprotein + NADH + H+ (R03815, EC 1.8.1.4). Catalysed by dihydrolipoyl dehydrogenase: lpdA.
(R)-Lipoate => Lipoyl-AMP. ATP + (R)-Lipoate <=> Diphosphate + Lipoyl-AMP (R07770, EC 6.3.1.20). Catalysed by lipoate---protein ligase: HF520_07480.
Octanoic acid => [Lipoyl-carrier protein E2]-N6-octanoyl-L-lysine. ATP + Octanoic acid + Lipoyl-carrier protein E2 <=> [Lipoyl-carrier protein E2]-N6-octanoyl-L-lysine + AMP + Diphosphate (R12429, EC 6.3.1.20). Catalysed by lipoate---protein ligase: HF520_07480.
(R)-Lipoate => Lipoylprotein. ATP + (R)-Lipoate + Glycine cleavage system H <=> Lipoylprotein + AMP + Diphosphate (R12433, EC 6.3.1.20). Catalysed by lipoate---protein ligase: HF520_07480.
Dihydrolipoate => Dihydrolipoyl-AMP. ATP + Dihydrolipoate <=> Dihydrolipoyl-AMP + Diphosphate (R12434). Catalysed by lipoate---protein ligase: HF520_07480.
(R)-Lipoate => Enzyme N6-(lipoyl)lysine. ATP + (R)-Lipoate + Lipoyl-carrier protein E2 <=> Enzyme N6-(lipoyl)lysine + AMP + Diphosphate (R12449, EC 6.3.1.20). Catalysed by lipoate---protein ligase: HF520_07480.

Other genes on the map
gcvH (HF520_11255): glycine cleavage system protein GcvH [K02437]

Modules complete in this genome
Pyruvate oxidation, pyruvate => acetyl-CoA (M00307)
